Biosynthesis of unsaturated fatty acids - Rhodopirellula baltica
KEGG pathway rba01040
Organism: Rhodopirellula baltica (Prokaryotes > Bacteria > Planctomycetota > Rhodopirellula)
Genes are placed on KEGG's reference pathway by orthology. The organism may not use every step.
Class: Metabolism > Lipid metabolism

Reactions:
* Palmitoyl-CoA => Hexadecanoic acid. Palmitoyl-CoA + H2O <=> CoA + Hexadecanoic acid (R01274, EC 3.1.2.2, 3.1.2.-). Catalysed by acyl-CoA thioesterase I: RB7869.
* Stearoyl-CoA => Oleoyl-CoA. Stearoyl-CoA + 2 Ferrocytochrome b5 + Oxygen + 2 H+ <=> Oleoyl-CoA + 2 Ferricytochrome b5 + 2 H2O (R02222, EC 1.14.19.1). Catalysed by stearoyl-CoA desaturase (Delta-9 desaturase): scd (RB12551), RB2032, RB4876, desC (RB9629).
* Palmitoyl-CoA => Palmitoleoyl-CoA. Palmitoyl-CoA + 2 Ferrocytochrome b5 + Oxygen + 2 H+ <=> Palmitoleoyl-CoA + 2 Ferricytochrome b5 + 2 H2O (R12173, EC 1.14.19.1). Catalysed by stearoyl-CoA desaturase (Delta-9 desaturase): scd, RB2032, RB4876, desC.
